Glutathione metabolism in Lineolata rhizophorae

Class: Sulfur metabolism. Proteins placed by automatic annotation (unreviewed entries).

Member: gamma-glutamyltransferase (EC 2.3.2.2); glutathione gamma-glutamate hydrolase (EC 3.4.19.13). Genes: BDY21DRAFT_386208 (A0A6A6NZ22)
  an N-terminal (5-L-glutamyl)-[peptide] + an alpha-amino acid = 5-L-glutamyl amino acid + an N-terminal L-alpha-aminoacyl-[peptide] [RHEA:23904]
  glutathione + H2O = L-cysteinylglycine + L-glutamate [RHEA:28807]
  an S-substituted glutathione + H2O = an S-substituted L-cysteinylglycine + L-glutamate [RHEA:59468]
